Lipid metabolism > glycerolipid biosynthesis > triacylglycerol > acyl-CoA:diacylglycerol acyltransferase activities
Utricularia gibba, MapMan bin assignment (PLAZA 5.0)

Identifier: 5.2.3.1
Parent bin: Lipid metabolism > glycerolipid biosynthesis > triacylglycerol
Child terms with annotated genes: Lipid metabolism > glycerolipid biosynthesis > triacylglycerol > acyl-CoA:diacylglycerol acyltransferase activities > acyl-CoA:diacylglycerol acyltransferase (DGAT1) (1); Lipid metabolism > glycerolipid biosynthesis > triacylglycerol > acyl-CoA:diacylglycerol acyltransferase activities > acyl-CoA:diacylglycerol acyltransferase (DGAT2) (2); Lipid metabolism > glycerolipid biosynthesis > triacylglycerol > acyl-CoA:diacylglycerol acyltransferase activities > cytosolic acyl-CoA:diacylglycerol acyltransferase (DGAT3) (1)

Lipid metabolism > glycerolipid biosynthesis > triacylglycerol > acyl-CoA:diacylglycerol acyltransferase activities > acyl-CoA:diacylglycerol acyltransferase (DGAT1) (1):
unitig_8.g4318

Lipid metabolism > glycerolipid biosynthesis > triacylglycerol > acyl-CoA:diacylglycerol acyltransferase activities > acyl-CoA:diacylglycerol acyltransferase (DGAT2) (2):
- unitig_748.g7259
- unitig_748.g7260

Lipid metabolism > glycerolipid biosynthesis > triacylglycerol > acyl-CoA:diacylglycerol acyltransferase activities > cytosolic acyl-CoA:diacylglycerol acyltransferase (DGAT3) (1):
unitig_26.g9353
